Pinene, camphor and geraniol degradation - Bradyrhizobium arachidis
KEGG pathway barh00907
Organism: Bradyrhizobium arachidis (Prokaryotes > Bacteria > Alphaproteobacteria > Bradyrhizobium)
Projected from a reference pathway through KEGG orthologs, so not all of it need apply to this organism.
Class: Metabolism > Metabolism of terpenoids and polyketides

Reactions:
  Geranoyl-CoA => 3-(4-Methylpent-3-en-1-yl)pent-2-enedioyl-CoA. ATP + Geranoyl-CoA + HCO3- <=> ADP + Orthophosphate + 3-(4-Methylpent-3-en-1-yl)pent-2-enedioyl-CoA (R03494, EC 6.4.1.5). Catalysed by geranyl-CoA carboxylase alpha subunit: WN72_46665; geranyl-CoA carboxylase beta subunit: WN72_46670.
  3-Hydroxy-3-(4-methylpent-3-en-1-yl)glutaryl-CoA => 7-Methyl-3-oxo-6-octenoyl-CoA. 3-Hydroxy-3-(4-methylpent-3-en-1-yl)glutaryl-CoA <=> 7-Methyl-3-oxo-6-octenoyl-CoA + Acetate (R08090, EC 4.1.3.4). Catalysed by hydroxymethylglutaryl-CoA lyase: WN72_21210, WN72_24715, WN72_26605.
  7-Methyl-3-oxo-6-octenoyl-CoA => 5-Methylhex-4-enoyl-CoA. 7-Methyl-3-oxo-6-octenoyl-CoA + CoA <=> 5-Methylhex-4-enoyl-CoA + Acetyl-CoA (R08091, EC 2.3.1.16). Catalysed by acetyl-CoA acyltransferase: WN72_06095, WN72_35545, WN72_42075, WN72_43805.
  (2E)-5-Methylhexa-2,4-dienoyl-CoA => 3-Hydroxy-5-methylhex-4-enoyl-CoA. (2E)-5-Methylhexa-2,4-dienoyl-CoA + H2O <=> 3-Hydroxy-5-methylhex-4-enoyl-CoA (R08093, EC 4.2.1.17). Catalysed by enoyl-CoA hydratase: WN72_16630; 3-hydroxyacyl-CoA dehydrogenase / enoyl-CoA hydratase / 3-hydroxybutyryl-CoA epimerase: WN72_12240, WN72_35260, WN72_45485.
  3-Hydroxy-5-methylhex-4-enoyl-CoA => 5-Methyl-3-oxo-4-hexenoyl-CoA. 3-Hydroxy-5-methylhex-4-enoyl-CoA + NAD+ <=> 5-Methyl-3-oxo-4-hexenoyl-CoA + NADH + H+ (R08094, EC 1.1.1.35). Catalysed by 3-hydroxyacyl-CoA dehydrogenase / enoyl-CoA hydratase / 3-hydroxybutyryl-CoA epimerase: WN72_12240, WN72_35260, WN72_45485.
  5-Methyl-3-oxo-4-hexenoyl-CoA => 3-Methylcrotonyl-CoA. 5-Methyl-3-oxo-4-hexenoyl-CoA + CoA <=> 3-Methylcrotonyl-CoA + Acetyl-CoA (R08095, EC 2.3.1.16). Catalysed by acetyl-CoA acyltransferase: WN72_06095, WN72_35545, WN72_42075, WN72_43805.
  cis-2-Methyl-5-isopropylhexa-2,5-dienoyl-CoA => 3-Hydroxy-2,6-dimethyl-5-methylene-heptanoyl-CoA. cis-2-Methyl-5-isopropylhexa-2,5-dienoyl-CoA + H2O <=> 3-Hydroxy-2,6-dimethyl-5-methylene-heptanoyl-CoA (R06411, EC 4.2.1.17). Catalysed by enoyl-CoA hydratase: WN72_16630; 3-hydroxyacyl-CoA dehydrogenase / enoyl-CoA hydratase / 3-hydroxybutyryl-CoA epimerase: WN72_12240, WN72_35260, WN72_45485.
  trans-2-Methyl-5-isopropylhexa-2,5-dienoyl-CoA => 3-Hydroxy-2,6-dimethyl-5-methylene-heptanoyl-CoA. trans-2-Methyl-5-isopropylhexa-2,5-dienoyl-CoA + H2O <=> 3-Hydroxy-2,6-dimethyl-5-methylene-heptanoyl-CoA (R06412, EC 4.2.1.17). Catalysed by enoyl-CoA hydratase: WN72_16630; 3-hydroxyacyl-CoA dehydrogenase / enoyl-CoA hydratase / 3-hydroxybutyryl-CoA epimerase: WN72_12240, WN72_35260, WN72_45485.
  Links (R)-(+)-Citronellal and Citronellate. (R)-(+)-Citronellal + NAD+ + H2O <=> Citronellate + NADH + H+ (R08087, EC 1.2.1.-). Catalysed by citronellol/citronellal dehydrogenase: WN72_35310.
  Citronellyl-CoA => Geranoyl-CoA. Citronellyl-CoA + Acceptor <=> Geranoyl-CoA + Reduced acceptor (R08089, EC 1.3.99.-). Catalysed by citronellyl-CoA dehydrogenase: WN72_46690.
  Links (S)-(-)-Citronellal and Citronellate. (S)-(-)-Citronellal + NAD+ + H2O <=> Citronellate + NADH + H+ (R08096, EC 1.2.1.-). Catalysed by citronellol/citronellal dehydrogenase: WN72_35310.
  Links beta-Citronellol and (R)-(+)-Citronellal. beta-Citronellol + NAD+ <=> (R)-(+)-Citronellal + NADH + H+ (R10125, EC 1.1.1.-). Catalysed by citronellol/citronellal dehydrogenase: WN72_35310.
  Links (-)-Citronellol and (S)-(-)-Citronellal. (-)-Citronellol + NAD+ <=> (S)-(-)-Citronellal + NADH + H+ (R10126, EC 1.1.1.-). Catalysed by citronellol/citronellal dehydrogenase: WN72_35310.
